Protein biosynthesis > cytosolic ribosome > large subunit (LSU) > LSU proteome component > RPL38 component
Galdieria sulphuraria, MapMan bin assignment (Mercator4 X4, Ensembl Plants 39)

Identifier: 17.1.1.1.41
Parent bin: Protein biosynthesis > cytosolic ribosome > large subunit (LSU) > LSU proteome component

Genes assigned to this bin (1):
- Gasu_37250 (60S ribosomal protein L38e)
